urea degradation II

Organism: Zea mays HP301
Source: MaizeGDB_E2P2_HP301 E2P2 pathway table (computationally predicted pathway/genome database)

Reaction steps:
1. 2 H+ + urea + H2O => 2 ammonium + CO2 (EC 3.5.1.5; UREASE-RXN)
   enzyme: urease, encoded by Zm00027ab004190, Zm00027ab118750

Genes (2): Zm00027ab004190, Zm00027ab118750

Identifier: PWY-5704
Pathway class: Urea Degradation
Evidence in the reference record: computational

Summary (from the reference record of this pathway):
Many organisms possess enzymes for the transformation of urea into ammonia and CO2. and urea carboxylase, respectively. urease catalyzes the ATP independent cleavage of the amide bonds of urea, forming ammonia and CO2 in a single step. Ureases have been described in plants, fungi, and bacteria, and have been extensively characterized. This enzyme is nickel dependent, and a number of accessory proteins are necessary for formation of the active enzyme [PMID 12896998, 17205208]. The enzyme is particularly important for the human pathogen Helicobacter pylori, which uses ammonia production by urease for raising the pH in its microenvironment, as well as for controlling the pH homeostasis within the cell [PMID 17464061]. In that organism, urease accounts for 10–15% of the total protein content of the cell [PMID 9155571]. The other route of urea conversion, catalyzed by urea carboxylase, has been reported for yeast, algae [PMID 5679987, 4556303, 6753831] and some bacteria [PMID 15090492]. It is described in urea degradation I.
